One subsystem of 9685 (GEMsforTrophicLevels), a genome-scale metabolic model of Felis catus: 99 reactions and 78 genes.

reaction | equation | compartment | EC | gene rule | PMID
HMR_5407 | CO2 + H2O <=> carbonate | extracellular | 4.2.1.1 | ENSFCAG00000005137 or ENSFCAG00000008238 or ENSFCAG00000009073 or ENSFCAG00000010244 or ENSFCAG00000012769 or ENSFCAG00000012773 or ENSFCAG00000013934 or ENSFCAG00000022214 or ENSFCAG00000029058 or ENSFCAG00000031511 or ENSFCAG00000041876 or ENSFCAG00000043895 | 10938543, 11493685, 12713833, 12747791, 14640555, 17259996, 17504134, 17826101, 7011879, 7672338
HMR 5409 | carbonate => H+ + HCO3- | extracellular | - | - | -
HMR_3955 | CO2 + H2O => H+ + HCO3- | cytosol | 4.2.1.1 | ENSFCAG00000005137 or ENSFCAG00000008238 or ENSFCAG00000009073 or ENSFCAG00000010244 or ENSFCAG00000012769 or ENSFCAG00000012773 or ENSFCAG00000013934 or ENSFCAG00000022214 or ENSFCAG00000029058 or ENSFCAG00000031511 or ENSFCAG00000041876 or ENSFCAG00000043895 | -
HMR_8749 | H+ + HCO3- <=> carbonate | cytosol | - | - | -
HMR_5406 | CO2 + H2O <=> carbonate | cytosol | 4.2.1.1 | ENSFCAG00000005137 or ENSFCAG00000008238 or ENSFCAG00000009073 or ENSFCAG00000010244 or ENSFCAG00000012769 or ENSFCAG00000012773 or ENSFCAG00000013934 or ENSFCAG00000022214 or ENSFCAG00000029058 or ENSFCAG00000031511 or ENSFCAG00000041876 or ENSFCAG00000043895 | 10938543, 11493685, 12713833, 12747791, 14640555, 17259996, 17504134, 17826101, 7011879, 7672338
HMR_3984 | 2 H2O2 => 2 H2O + O2 | peroxisome | 1.11.1.6 | ENSFCAG00000002029 or ENSFCAG00000002030 | 12054464, 1657986
HMR_4201 | H2O2 + methanol => formaldehyde + 2 H2O | cytosol | 1.11.1.6, 1.11.1.7 | ENSFCAG00000002030 or ENSFCAG00000005332 or ENSFCAG00000008327 or ENSFCAG00000012262 or ENSFCAG00000039648 | 12054464
HMR_4202 | methanol + NAD+ => formaldehyde + H+ + NADH | cytosol | 1.1.1.244 | ENSFCAG00000005005 or ENSFCAG00000005009 or ENSFCAG00000008278 or ENSFCAG00000030205 or ENSFCAG00000030377 | -
HMR_5127 | NH4+ <=> H+ + NH3 | cytosol | - | - | -
HMR_5128 | NH4+ <=> H+ + NH3 | extracellular | - | - | -
HMR_5363 | H2O + triphosphate => H+ + Pi + PPi | cytosol | 3.6.1.25 | - | 11278456
HMR_7794 | H2O + PPi => H+ + 2 Pi | nucleus | - | ENSFCAG00000001827 or ENSFCAG00000028251 or ENSFCAG00000028660 or ENSFCAG00000044569 | -
HMR_8617 | H2O + triphosphate => H+ + Pi + PPi | mitochondria | - | - | -
HMR_8750 | H+ + HCO3- <=> carbonate | mitochondria | - | - | -
HMR_8751 | CO2 + H2O <=> carbonate | mitochondria | 4.2.1.1 | ENSFCAG00000041876 | -
HMR_8752 | H2O2 + methanol => formaldehyde + 2 H2O | lysosome | 1.11.1.7, 1.11.1.8, 1.11.2.2 | ENSFCAG00000002875 or ENSFCAG00000012262 or ENSFCAG00000012263 or ENSFCAG00000039648 | -
HMR_7741 | H+ + NADP+ + 2 reduced ferredoxin <=> NADPH + 2 oxidized ferredoxin | mitochondria | 1.18.1.2 | ENSFCAG00000007529 | -
Thioredoxin (Ubiquinone 10) Reductase (NADPH) | H+ + NADPH + ubiquinone => NADP+ + ubiquinol | cytosol | 1.8.1.9 | ENSFCAG00000003645 | 12435734, 8577704, 8999974
Thioredoxin (Ubiquinone 10) Reductase (NADH) | H+ + NADH + ubiquinone => NAD+ + ubiquinol | cytosol | 1.8.1.9 | ENSFCAG00000003645 | 12435734, 8577704, 8999974
Steroyl Coenzyme A, Hydrogen-Donor:Oxygen Oxidoreductase Polyunsaturated Fatty Acid Biosynthesis | 2 ferrocytochrome B5 + 2 H+ + O2 + palmitoyl-CoA => 2 ferricytochrome B5 + 2 H2O + palmitoleoyl-CoA | cytosol | 1.14.19.1 | ENSFCAG00000026938 or ENSFCAG00000031590 | 15907797, 17530838, 18286258
Steroyl Coenzyme A, Hydrogen-Donor:Oxygen Oxidoreductase Polyunsaturated Fatty Acid Biosynthesis | 2 ferrocytochrome B5 + 2 H+ + O2 + stearoyl-CoA => 2 ferricytochrome B5 + 2 H2O + oleoyl-CoA | cytosol | 1.14.19.1 | ENSFCAG00000026938 or ENSFCAG00000031590 | 15907797, 17530838, 18286258
2-Amino-4-Hydroxy-6- (Erythro-1, 2, 3-Trihydroxypropyl) Dihydropteridine Triphosphate Phosphohydrolase (Alkaline Optimum) | 3 H2O + 6-[(1S,2R)-1,2-dihydroxy-3-triphosphooxypropyl]-7,8-dihydropterin <=> dihydroneopterin + 2 H+ + 3 Pi | extracellular | 3.1.3.1 | ENSFCAG00000002960 | 1730777
3, 4-Dihydroxymandelaldehyde:NAD+ Oxidoreductase Tyrosine Metabolism | H2O + NAD+ + 3,4-dihydroxymandelaldehyde <=> 2 H+ + NADH + 3,4-dihydroxymandelate | mitochondria | 1.2.1.5 | ENSFCAG00000005186 or ENSFCAG00000010734 or ENSFCAG00000044091 | 10424772, 11958479, 3466164
3, 4-Dihydroxymandelaldehyde:NADP+ Oxidoreductase Tyrosine Metabolism | H2O + NADP+ + 3,4-dihydroxymandelaldehyde => 2 H+ + NADPH + 3,4-dihydroxymandelate | mitochondria | 1.2.1.5 | ENSFCAG00000005186 or ENSFCAG00000010734 or ENSFCAG00000044091 | 11790142, 12604221
3-Methoxy-4-Hydroxyphenylacetaldehyde:NAD+ Oxidoreductase Tyrosine Metabolism | H2O + NAD+ + 3-methoxy-4-hydroxyphenylacetaldehyde <=> 2 H+ + NADH + homovanillate | mitochondria | 1.2.1.5 | ENSFCAG00000005186 or ENSFCAG00000010734 or ENSFCAG00000044091 | 17379813, 18621017
3-Methoxy-4-Hydroxyphenylacetaldehyde:NADP+ Oxidoreductase Tyrosine Metabolism | H2O + NADP+ + 3-methoxy-4-hydroxyphenylacetaldehyde => 2 H+ + NADPH + homovanillate | mitochondria | 1.2.1.5 | ENSFCAG00000005186 or ENSFCAG00000010734 or ENSFCAG00000044091 | 1898068
3-Methoxy-4-Hydroxyphenylglycolaldehyde:NAD+ Oxidoreductase Tyrosine Metabolism | H2O + NAD+ + 3-methoxy-4-hydroxyphenylglycolaldehyde <=> 2 H+ + NADH + vanillylmandelate | mitochondria | 1.2.1.5 | ENSFCAG00000005186 or ENSFCAG00000010734 or ENSFCAG00000044091 | 17379813, 18621017
3-Methoxy-4-Hydroxyphenylglycolaldehyde:NADP+ Oxidoreductase Tyrosine Metabolism | H2O + NADP+ + 3-methoxy-4-hydroxyphenylglycolaldehyde => 2 H+ + NADPH + vanillylmandelate | mitochondria | 1.2.1.5 | ENSFCAG00000005186 or ENSFCAG00000010734 or ENSFCAG00000044091 | 17379813, 18621017
Uroporphyrinogen I Carboxy-Lyase | 4 H+ + uroporphyrinogen I <=> 4 CO2 + coproporphyrinogen I | extracellular | 4.1.1.37 | ENSFCAG00000009974 | 17360334
Sterol O-Acyltransferase | cholesterol + (2E)-hexadecenoyl-CoA => cholesterol-ester-palmn + CoA | endoplasmic reticulum | 2.3.1.26 | ENSFCAG00000000307 or ENSFCAG00000007880 | 2760547, 7822296, 9242919
Glycerol-3-Phosphate 1-O-Acyltransferase | sn-glycerol-3-phosphate + (2E)-hexadecenoyl-CoA => 1-acylglycerol-3P-palmn + CoA | cytosol | 2.3.1.15 | ENSFCAG00000012948 or ENSFCAG00000019375 | 12573444, 17170135, 17389595
D-Galactosyl-N-Acetyl-D-Galactosaminyl- (N-Acetylneuraminyl)-D- Galactosyl-D-Glucosylceramide Galactohydrolase | H2O + GM1 => galactose + GM2 | extracellular | 3.2.1.23 | ENSFCAG00000028444 | 12133002, 4475632, 5810070
Acyl-CoA Oxidase | butyryl-CoA + ubiquinone => crotonyl-CoA + ubiquinol | mitochondria | 1.3.3.6 | ENSFCAG00000005765 or ENSFCAG00000015294 | 17603022, 1774065, 3597357, 6240978, 7876265
Long-Chain-Acyl Coenzyme A Dehydrogenase | gamma-linolenoyl-CoA + 4 H+ + 2 malonyl-CoA + 2 NADPH + 2 O2 => 4 CO2 + 2 CoA + dihomo-gamma-linolenoyl-CoA + 2 H2O + 2 NADP+ | endoplasmic reticulum | 2.3.1.86 | - | -
Dihydrolipoyl Dehydrogenase | H+ + H2O2 + thiocyanate <=> H2O + hypothiocyanite | extracellular | 1.8.1.4 | ENSFCAG00000012262 | 11013238, 9665099
Dihydrolipoyl Dehydrogenase | H+ + H2O2 + thiocyanate <=> H2O + hypothiocyanite | lysosome | 1.8.1.4 | ENSFCAG00000012263 or ENSFCAG00000039648 | 11013238, 9665099
Dihydrolipoyl Dehydrogenase | H+ + H2O2 + thiocyanate <=> H2O + hypothiocyanite | mitochondria | 1.8.1.4 | ENSFCAG00000004477 or ENSFCAG00000005438 or ENSFCAG00000010609 | 11013238, 9665099
Dihydrolipoyl Dehydrogenase | H+ + H2O2 + thiocyanate <=> H2O + hypothiocyanite | nucleus | 1.8.1.4 | ENSFCAG00000012263 | 11013238, 9665099
RE0936 | H2O + beta-casomorphin <=> isoleucine + beta-casomorphin (1-6) | extracellular | - | ENSFCAG00000009320 | 10969042, 11815627
RE0937 | H2O + neocasomorphin <=> isoleucine + neocasomorphin (1-5) | extracellular | 3.1.6.2 | ENSFCAG00000009320 | 10969042, 11815627
RE0938 | H2O + apelin-13 <=> phenylalanine + apelin-(1-12) | extracellular | - | ENSFCAG00000009320 | 10969042, 11384769, 11815627
Chymase | 2 H2O + kinetensin <=> leucine + phenylalanine + kinetensin 1-7 | extracellular | 3.4.21.39 | ENSFCAG00000005607 | 1800960
Carboxypeptidase A | H2O + kinetensin <=> leucine + kinetensin 1-8 | extracellular | 3.4.17.1 | ENSFCAG00000007255 or ENSFCAG00000009321 or ENSFCAG00000009330 or ENSFCAG00000014234 | 1800960
Carboxypeptidase A | H2O + neuromedin N <=> leucine + neuromedin N(1-4) | extracellular | 3.4.17.1 | ENSFCAG00000007255 or ENSFCAG00000009321 or ENSFCAG00000009330 or ENSFCAG00000014234 | 1309362
Peroxidase | 3 H2O2 + 2 Cyanosulfurous Acid Anion => 6 H+ + 2 H2O + 2 sulfite + 2 Cyanate | cytosol | 1.11.1.7 | ENSFCAG00000002875 or ENSFCAG00000039648 | 11013238
Peroxidase | 3 H2O2 + 2 Cyanosulfurous Acid Anion => 6 H+ + 2 H2O + 2 sulfite + 2 Cyanate | extracellular | 1.11.1.7 | ENSFCAG00000012262 | 11013238
Peroxidase | 3 H2O2 + 2 Cyanosulfurous Acid Anion => 6 H+ + 2 H2O + 2 sulfite + 2 Cyanate | lysosome | 1.11.1.7 | ENSFCAG00000012263 or ENSFCAG00000039648 | 11013238
Peroxidase | 3 H2O2 + 2 Cyanosulfurous Acid Anion => 6 H+ + 2 H2O + 2 sulfite + 2 Cyanate | nucleus | 1.11.1.7 | ENSFCAG00000012263 | 11013238
Neurolysin | H2O + neurotensin <=> neurotensin 1-10 + neurotensin 11-13 | mitochondria | 3.4.24.16 | ENSFCAG00000024818 | 11284698, 8869556, 9257187
Thimet Oligopeptidase | 2 H2O + Dynorphin B <=> dynorphin A-(1-5) + Dynorphin B (10-13) + Dynorphin B (6-9) | cytosol | 3.4.24.15 | - | 11284698, 8373360
2',3'-Cyclic-Nucleotide 3'-Phosphodiesterase | H2O + 2,3-cyclic-UMP <=> H+ + 3-UMP | extracellular | 3.1.4.37 | ENSFCAG00000022165 | 12225906
Steroid 21-Monooxygenase | H+ + NADH + O2 + allopregnanolone => H2O + NAD+ + 21-hydroxyallopregnanolone | endoplasmic reticulum | 1.14.99.10 | ENSFCAG00000004522 | 12376740
RE2221 | H+ + NADH + O2 + 8-Dehydrocholesterol => H2O + NAD+ + 27Alpha-Hydroxy-8-Dehydrocholesterol | cytosol | - | - | 11254748, 12581873
RE2221 | H+ + NADH + O2 + 8-Dehydrocholesterol => H2O + NAD+ + 27Alpha-Hydroxy-8-Dehydrocholesterol | mitochondria | - | ENSFCAG00000007063 | 11254748, 12581873
Tripeptidyl-Peptidase I | H2O + neuromedin B <=> neuromedin B(1-3) + neuromedin B(4-10) | lysosome | 3.4.14.9 | ENSFCAG00000015392 or ENSFCAG00000042596 | 12038963
Glucuronosyltransferase | UDP-glucuronate + 3-carboxy-alpha-chromanol => UDP + alpha-CEHC-glucuronide | endoplasmic reticulum | 2.4.1.17 | ENSFCAG00000009700 | 10191290
Glucuronosyltransferase | UDP-glucuronate + gamma-carboxyethyl-hydroxychroman => UDP + gamma-CEHC-glucuronide | endoplasmic reticulum | 2.4.1.17 | ENSFCAG00000009700 | 10191290
RE2444 | H2O + 5-Ht-Moduline <=> L-Leucyl-L-Serine + L-Alanyl-L-Leucine | cytosol | 2.5.1.18 | - | 10440096
Peptidyl-Dipeptidase A | H2O + N-acetyl-seryl-aspartyl-lysyl-proline <=> N-acetyl-seryl-aspartate + lysyl-proline | extracellular | 3.4.15.1 | ENSFCAG00000002078 or ENSFCAG00000009320 | 11244003
Quinine 3-Monooxygenase | H+ + NADPH + O2 + Diazepam => formaldehyde + H2O + NADP+ + Nordazepam | cytosol | 1.14.13.67 | - | 9586962
Quinine 3-Monooxygenase | H+ + NADPH + O2 + Diazepam => H2O + NADP+ + formaldehyde + Nordazepam | endoplasmic reticulum | 1.14.13.67 | ENSFCAG00000023135 or ENSFCAG00000040455 or ENSFCAG00000046713 | 9586962
Peroxidase | chloride + H+ + H2O2 <=> H2O + hypochlorite | extracellular | 1.11.1.7 | ENSFCAG00000012262 | 10753880
Peroxidase | H+ + nitrite + hypochlorite <=> H2O + nitryl-chloride | extracellular | 1.11.1.7 | ENSFCAG00000012262 | 9450756
Peroxidase | H+ + H2O2 + chloride <=> H2O + hypochlorite | lysosome | 1.11.1.7 | ENSFCAG00000012263 or ENSFCAG00000039648 | 10753880
Peroxidase | H+ + hypochlorite + nitrite <=> H2O + nitryl-chloride | lysosome | 1.11.1.7 | ENSFCAG00000012263 or ENSFCAG00000039648 | 9450756
Peroxidase | H+ + H2O2 + chloride <=> H2O + hypochlorite | nucleus | 1.11.1.7 | ENSFCAG00000012263 | 10753880
Peroxidase | H+ + hypochlorite + nitrite <=> H2O + nitryl-chloride | nucleus | 1.11.1.7 | ENSFCAG00000012263 | 9450756
Beta-Glucuronidase | H2O + gamma-CEHC-glucuronide <=> H+ + glucuronate + gamma-carboxyethyl-hydroxychroman | extracellular | 3.2.1.31 | ENSFCAG00000013985 | 10191290
Beta-Glucuronidase | H2O + alpha-CEHC-glucuronide <=> H+ + glucuronate + 3-carboxy-alpha-chromanol | extracellular | 3.2.1.31 | ENSFCAG00000013985 | 10191290, 10690708, 11087858, 11818531
Beta-Glucuronidase | H2O + gamma-CEHC-glucuronide <=> glucuronate + H+ + gamma-carboxyethyl-hydroxychroman | lysosome | 3.2.1.31 | ENSFCAG00000006928 | 10191290
Beta-Glucuronidase | H2O + alpha-CEHC-glucuronide <=> glucuronate + H+ + 3-carboxy-alpha-chromanol | lysosome | 3.2.1.31 | ENSFCAG00000006928 | 10191290, 10690708, 11087858, 11818531
Glucuronosyltransferase | UDP-glucuronate + 2-Hydroxyamino-3,8-Dimethylimidazo[4,5-F]Quinoxaline => H+ + UDP + 2-Hydroxyamino-Meiqx-N2-(Beta-1-Glucosiduronyl)-2-Hydroxyamino-3,8-Dimethylimidazo[4,5-F]Quinoxaline | cytosol | 2.4.1.17 | ENSFCAG00000009700 | 10537291
Glucuronosyltransferase | UDP-glucuronate + 2-Hydroxyamino-3,8-Dimethylimidazo[4,5-F]Quinoxaline => H+ + UDP + 2-Hydroxyamino-Meiqx-N2-(Beta-1-Glucosiduronyl)-2-Hydroxyamino-3,8-Dimethylimidazo[4,5-F]Quinoxaline | endoplasmic reticulum | 2.4.1.17 | ENSFCAG00000009700 | 10537291
RE2852C | 3 DHA + 5 H+ + 5 O2- => 3 10-peroxy-docosahexaenoate + 4 H2O | cytosol | - | - | 10694406
RE3515 | 3-(Methylthio)Propionate <=> Methanethiol + Acrylate | cytosol | 1.14.13.30 | - | 479166
P-Cresol Sulfate Formation from P-Cresol | PAPS + P-Cresol => PAP + P-Cresol Sulfate | cytosol | - | ENSFCAG00000034736 or ENSFCAG00000052457 | 19667173, 22306194
Indoxyl Formation from Indole | H2O + NADP+ + Indole => 2 H+ + NADPH + Indoxyl | cytosol | - | ENSFCAG00000013762 or ENSFCAG00000047986 | 11808865, 12064372, 21343587
Indoxyl Sulfate Formation from Indoxyl | PAPS + Indoxyl => PAP + Indoxyl Sulfate | cytosol | - | ENSFCAG00000034736 or ENSFCAG00000052457 | 11808865, 12064372, 21343587
Band Membrane Protein-Methyltransferase | SAM + Band Membrane Protein (Universal, Erythrocyte --> 2.1,3,4.1) <=> H+ + SAH + Band Membrane Protein (Methylated, Universal, Erythrocyte -> 2.1,3,4.1) | cytosol | - | - | 21749716
Oxaloacetate Decarboxylase | H+ + OAA => CO2 + pyruvate | cytosol | 1.1.1.38, 1.1.1.40, 4.1.1.3 | - | -
Transport of De-Fuc Form of Pa6, Lysosomal | de-Fuc form of PA6 (wo peptide linkage) [cytosol] <=> de-Fuc form of PA6 (wo peptide linkage) [lysosome] | several | - | - | -
HMR_10070 | oxidized dithiothreitol + 3-hydroxy-2-methyl-3-phytyl-2,3-dihydronaphthoquinone => dithiothreitol + 2,3-epoxy-2,3-dihydro-2-methyl-3-phytyl-1,4-naphthoquinone | cytosol | - | - | -
2-Deoxyuridine 5-Diphosphate:Oxidized-Thioredoxin 2-Oxidoreductase | dADP + H2O + oxidized thioredoxin => ADP + thioredoxin | mitochondria | 1.17.4.1 | (ENSFCAG00000001127 and ENSFCAG00000003942 and ENSFCAG00000007815 and ENSFCAG00000028214) or ((ENSFCAG00000046764 or ENSFCAG00000050434) and ENSFCAG00000003942 and ENSFCAG00000007815 and ENSFCAG00000028214) | 5553404, 5671058
NADPH:Oxidized-Thioredoxin Oxidoreductase | NADP+ + thioredoxin => H+ + NADPH + oxidized thioredoxin | mitochondria | 1.8.1.9 | ENSFCAG00000002682 or ENSFCAG00000003645 | 5553404, 5671058
2-Deoxyuridine 5-Diphosphate:Oxidized-Thioredoxin 2-Oxidoreductase | dGDP + H2O + oxidized thioredoxin => GDP + thioredoxin | mitochondria | 1.17.4.1 | (ENSFCAG00000001127 and ENSFCAG00000003942 and ENSFCAG00000007815 and ENSFCAG00000028214) or ((ENSFCAG00000046764 or ENSFCAG00000050434) and ENSFCAG00000003942 and ENSFCAG00000007815 and ENSFCAG00000028214) | 5553404, 5671058
Boundary reactions, extracellular, both ways: PI pool; 12(S)-HHT; 5-S-glutathionyl-L-dopa; 5-S-Cysteinylglycine Dopa; 5-S-cysteinyldopa; Galactosyl Glucosyl Ceramide; GA1; GM1alpha; GM2alpha; Ganglioside Gm1; GM1b; GD1b; GT1b; NADH.

Subsystem: Miscellaneous